# Virion - Lassa virus and SFTS virus - Perognathus longimembris pacificus (Pacific pocket mouse)
KEGG pathway plop03273
Organism: Perognathus longimembris pacificus (Pacific pocket mouse) (Eukaryotes > Animals > Mammals > Rodents)
The steps and any description are KEGG's general ones. This genome's genes are matched to them by orthology.
Class: Genetic Information Processing > Information processing in viruses

Genes:
  Dag1 (125342561): dystroglycan 1 [K06265]
  Tfrc (125351806): transferrin receptor protein 1 isoform X1 [K06503]
  Lamp2 (125344324): lysosome-associated membrane glycoprotein 2 isoform X1 [K06528]
  Lamp1 (125348094): lysosome-associated membrane glycoprotein 1 isoform X1 [K06528]
  125347665: LOW QUALITY PROTEIN: CD209 antigen-like protein E [K06563]
  125347666: LOW QUALITY PROTEIN: CD209 antigen-like protein 2 [K06563]
  125347939: CD209 antigen-like protein C [K06563]
  Nrp2 (125350366): neuropilin 2 [K06819]
  Myh14 (125338507): myosin-14 isoform X1 [K10352]
  Myh11 (125340982): myosin-11 isoform X1 [K10352]
  Myh9 (125358705): myosin-9 [K10352]
  Myh10 (125365418): myosin-10 [K10352]
  Pcdh1 (125339859): protocadherin delta 1 [K16498]
  Pcdh11x (125343639): protocadherin delta 1 [K16498]
  Pcdh20 (125347571): protocadherin delta 1 [K16498]
  Pcdh9 (125348218): protocadherin delta 1 [K16498]
  Pcdh7 (125364811): protocadherin delta 1 [K16498]
